# Secondary metabolism > terpenoids > mevalonate pathway > 3-hydroxy-3-methylglutaryl-CoA synthase

Organism: Oryza sativa Japonica Group
Source: MapMan bin assignment (MapMan store resource 541)

Genes assigned to this bin (3):
- LOC4331418 (hydroxymethylglutaryl-CoA synthase)
- LOC4347614 (hydroxymethylglutaryl-CoA synthase)
- LOC4346215 (hydroxymethylglutaryl-CoA synthase)

Identifier: 9.1.1.2
Parent bin: Secondary metabolism > terpenoids > mevalonate pathway
